Polyunsaturated fatty acid biosynthesis in Eubucco bourcierii

Class: Lipid metabolism. Proteins placed by automatic annotation (unreviewed entries).

Other members. Genes: Fads1_0 (EUBBOU_R10073, A0A7K8XHL3), Fads2 (EUBBOU_R00808, A0A7K8XIL5)
